AGORA2 Enterococcus gallinarum ERR2221362: Terpenoid backbone biosynthesis
Organism: Enterococcus gallinarum ERR2221362
11 reactions and 6 genes.

- Glyceraldehyde 3-phosphate + H+ + Pyruvate -> CO2 + 1-deoxy-D-xylulose 5-phosphate in the cytosol. 1-deoxy-D-xylulose 5-phosphate synthase (EC 4.1.3.37), encoded by ERR2221362.contigs.RAST.CDS.2687.
- 1-deoxy-D-xylulose 5-phosphate + H+ + NADPH -> 2-C-methyl-D-erythritol 4-phosphate + NADP+ in the cytosol. 1-deoxy-D-xylulose reductoisomerase (EC 1.1.1.267), no gene assigned.
- 2-C-methyl-D-erythritol 4-phosphate + CTP + H+ -> 4-(cytidine 5-diphospho)-2-C-methyl-D-erythritol + Diphosphate in the cytosol. 2-C-methyl-D-erythritol 4-phosphate cytidylyltransferase (EC 2.7.7.60), encoded by ERR2221362.contigs.RAST.CDS.2201.
- 4-(cytidine 5-diphospho)-2-C-methyl-D-erythritol + ATP -> 2-phospho-4-(cytidine 5-diphospho)-2-C-methyl-D-erythritol + ADP + H+ in the cytosol. 4-(cytidine 5-diphospho)-2-C-methyl-D-erythritol kinase (EC 2.7.1.148), encoded by ERR2221362.contigs.RAST.CDS.1429.
- 2-phospho-4-(cytidine 5-diphospho)-2-C-methyl-D-erythritol -> 2-C-methyl-D-erythritol 2,4-cyclodiphosphate + CMP in the cytosol. 2-C-methyl-D-erythritol 2,4-cyclodiphosphate synthase (EC 4.6.1.12), no gene assigned.
- 2-C-methyl-D-erythritol 2,4-cyclodiphosphate + NADH -> 1-hydroxy-2-methyl-2-(E)-butenyl 4-diphosphate + H2O + NAD+ in the cytosol. 2C-methyl-D-erythritol 2,4 cyclodiphosphate dehydratase (EC 1.17.7.1), no gene assigned.
- 1-hydroxy-2-methyl-2-(E)-butenyl 4-diphosphate + H+ + NADH -> Dimethylallyl diphosphate + H2O + NAD+ in the cytosol. 1-hydroxy-2-methyl-2-(E)-butenyl 4-diphosphate reductase (dmpp) (EC 1.17.1.2), no gene assigned.
- 2-trans,6-trans,10-trans-geranylgeranyl diphosphate(3-) + Isopentenyl diphosphate -> all-trans-Pentaprenyl diphosphate + Diphosphate in the cytosol. geranylgeranyltranstransferase (EC 2.5.1.81), encoded by (ERR2221362.contigs.RAST.CDS.202 or ERR2221362.contigs.RAST.CDS.1457) or ERR2221362.contigs.RAST.CDS.1458.
- Isopentenyl diphosphate + all-trans-Pentaprenyl diphosphate -> all-trans-Hexaprenyl diphosphate + Diphosphate in the cytosol. trans-pentaprenyltranstransferase (EC 2.5.1.90), encoded by (ERR2221362.contigs.RAST.CDS.202 or ERR2221362.contigs.RAST.CDS.1457) or ERR2221362.contigs.RAST.CDS.1458.
- all-trans-Hexaprenyl diphosphate + Isopentenyl diphosphate -> all-trans-Heptaprenyl diphosphate + Diphosphate in the cytosol. trans-hexaprenyltranstransferase (EC 2.5.1.30), encoded by (ERR2221362.contigs.RAST.CDS.202 or ERR2221362.contigs.RAST.CDS.1457) and ERR2221362.contigs.RAST.CDS.1458.
- all-trans-Heptaprenyl diphosphate + Isopentenyl diphosphate -> all-trans-Octaprenyl diphosphate + Diphosphate in the cytosol. all-trans-Heptaprenyltransferase (EC 2.5.1.90), no gene assigned.

Genes: ERR2221362.contigs.RAST.CDS.1429, ERR2221362.contigs.RAST.CDS.2687, ERR2221362.contigs.RAST.CDS.202, ERR2221362.contigs.RAST.CDS.1457, ERR2221362.contigs.RAST.CDS.1458, ERR2221362.contigs.RAST.CDS.2201